# Acarbose and validamycin biosynthesis - Klebsiella sp. CTHL.F3a
KEGG pathway klc00525
Organism: Klebsiella sp. CTHL.F3a (Prokaryotes > Bacteria > Enterobacteria > Klebsiella)
Projected from a reference pathway through KEGG orthologs, so not all of it need apply to this organism.
Class: Metabolism > Biosynthesis of other secondary metabolites

## Reactions
  D-Glucose 1-phosphate => dTDP-glucose. dTTP + D-Glucose 1-phosphate <=> Diphosphate + dTDP-glucose (R02328, EC 2.7.7.24). Catalysed by glucose-1-phosphate thymidylyltransferase: rfbA (K7H21_26965).
  dTDP-glucose => dTDP-4-oxo-6-deoxy-D-glucose. dTDP-glucose <=> dTDP-4-oxo-6-deoxy-D-glucose + H2O (R06513, EC 4.2.1.46). Catalysed by dTDP-glucose 4,6-dehydratase: rffG (K7H21_26970).
